# Streptomycin biosynthesis - Pseudalgibacter alginicilyticus
KEGG pathway ahz00521
Organism: Pseudalgibacter alginicilyticus (Prokaryotes > Bacteria > Bacteroidota > Pseudalgibacter)
Genes are placed on KEGG's reference pathway by orthology. The organism may not use every step.
Class: Metabolism > Biosynthesis of other secondary metabolites

Streptomycin is an aminocyclitol-aminoglycoside antibiotic produced by Streptomyces griseus. Streptomycin consists of aminocyclitol (streptidine), 6-deoxyhexose (streptose), and N-methyl-L-glucosamine moieties, which are formed by independent biosynthetic pathways. All of the moieties are derived from D-glucose. The streptidine moiety is synthesized via myo-inositol, which is then oxidized at C-1 and transaminated to give scyllo-inosamine. After phosphorylation, the compound is transamidinated by arginine. The same procedure is repeated at the C-3 position. The streptose moiety is made from D-glucose via a dTDP-glucose pathway. The exact biosynthetic route for the N-methyl-L-glucosamine moiety is unknown, though the biosynthetic gene cluster have been proposed.

## dTDP-L-Rha biosynthesis, Glc-1P => dTDP-L-Rha (module M00793, complete in this genome)
1. D-Glucose 1-phosphate => dTDP-glucose. dTTP + D-Glucose 1-phosphate <=> Diphosphate + dTDP-glucose (R02328, EC 2.7.7.24). Catalysed by glucose-1-phosphate thymidylyltransferase: APS56_10640, APS56_10825.
2. dTDP-glucose => dTDP-4-oxo-6-deoxy-D-glucose. dTDP-glucose <=> dTDP-4-oxo-6-deoxy-D-glucose + H2O (R06513, EC 4.2.1.46). Catalysed by dTDP-glucose 4,6-dehydratase: APS56_10750, APS56_10830.
3. dTDP-4-oxo-6-deoxy-D-glucose <=> dTDP-4-dehydro-beta-L-rhamnose (R06514, EC 5.1.3.13). Catalysed by dTDP-4-dehydrorhamnose 3,5-epimerase: APS56_10820.
4. dTDP-4-dehydro-beta-L-rhamnose => dTDP-L-rhamnose. dTDP-L-rhamnose + NADP+ <=> dTDP-4-dehydro-beta-L-rhamnose + NADPH + H+ (R02777, EC 1.1.1.133). Catalysed by dTDP-4-dehydrorhamnose reductase: APS56_10815.

## Further reactions
  D-Glucose 1-phosphate <=> D-Glucose 6-phosphate (R08639, EC 5.4.2.2). Catalysed by phosphoglucomutase: APS56_15200.

## Compounds on the reference map, across all species
D-Glucose; D-Glucose 6-phosphate; D-Glucose 1-phosphate; myo-Inositol; Streptomycin; dTDP-4-dehydro-beta-L-rhamnose; 2,4,6/3,5-Pentahydroxycyclohexanone; dTDP-glucose; Streptidine 6-phosphate; Streptomycin 6-phosphate; 1-Amino-1-deoxy-scyllo-inositol; Dihydrostreptomycin 6-phosphate; 1-Amino-1-deoxy-scyllo-inositol 4-phosphate; 1-Guanidino-1-deoxy-scyllo-inositol 4-phosphate; 1D-1-Guanidino-3-amino-1,3-dideoxy-scyllo-inositol; dTDP-L-rhamnose; dTDP-L-dihydrostreptose; 1D-myo-Inositol 3-phosphate; 1-Guanidino-1-deoxy-scyllo-inositol; 1D-1-Guanidino-1-deoxy-3-dehydro-scyllo-inositol; O-(1->4)-alpha-L-Dihydrostreptosyl-streptidine 6-phosphate; NDP-N-methyl-L-glucosamine; N1-Amidinostreptamine 6-phosphate; dTDP-4-oxo-6-deoxy-D-glucose

## Modules complete in this genome
  dTDP-L-Rha biosynthesis, Glc-1P => dTDP-L-Rha (M00793)

## Related pathways
  Polyketide sugar unit biosynthesis
